Organism: Filifactor alocis ATCC 35896, genome GCF_000163895.2 (Clostridia); 13 of 15 orthologous groups of one pathway present.

- AccA, Acetyl-CoA carboxylase alpha subunit (COG0825; EC 6.4.1.2): HMPREF0389_RS06985 (WP_014262927.1, 315 aa)
  hydrogencarbonate + acetyl-CoA + ATP = malonyl-CoA + ADP + phosphate + H(+)
- AccB, Biotin carboxyl carrier protein (COG0511): HMPREF0389_RS07000 (WP_049770210.1, 145 aa)
- AccD, Acetyl-CoA carboxylase beta subunit (COG0777; EC 6.4.1.2): HMPREF0389_RS06990 (WP_014262928.1, 291 aa)
  hydrogencarbonate + acetyl-CoA + ATP = malonyl-CoA + ADP + phosphate + H(+)
- FabD, Malonyl CoA-acyl carrier protein transacylase (COG0331; EC 2.3.1.39): HMPREF0389_RS06965 (WP_014262923.1, 307 aa)
  holo-[ACP] + malonyl-CoA = malonyl-[ACP] + CoA
- FabH, 3-oxoacyl-[acyl-carrier-protein] synthase III (COG0332; EC 2.3.1.41;EC 2.3.1.180): HMPREF0389_RS06980 (WP_014262926.1, 314 aa)
  a fatty acyl-[ACP] + malonyl-[ACP] + H(+) = a 3-oxoacyl-[ACP] + holo-[ACP] + CO2; malonyl-[ACP] + acetyl-CoA + H(+) = 3-oxobutanoyl-[ACP] + CO2 + CoA
- FabG, 3-oxoacyl-[acyl-carrier-protein] reductase (COG1028; EC 1.1.1.100): HMPREF0389_RS06825 (WP_041250838.1, 258 aa), HMPREF0389_RS06960 (WP_014262922.1, 245 aa), HMPREF0389_RS07860 (WP_014263093.1, 245 aa)
  a (3R)-hydroxyacyl-[ACP] + NADP(+) = a 3-oxoacyl-[ACP] + NADPH + H(+)
- FabA, 3-hydroxymyristoyl/3-hydroxydecanoyl-[acyl carrier protein] dehydratase (COG0764; EC 4.2.1.59): HMPREF0389_RS06950 (WP_014262920.1, 142 aa)
  a (3R)-hydroxyacyl-[ACP] = a (2E)-enoyl-[ACP] + H2O
- FabB, 3-oxoacyl-[acyl-carrier-protein] synthase (COG0304; EC 2.3.1.41): HMPREF0389_RS06955 (WP_014262921.1, 412 aa)
  a fatty acyl-[ACP] + malonyl-[ACP] + H(+) = a 3-oxoacyl-[ACP] + holo-[ACP] + CO2
- PaaJ, Acetyl-CoA acetyltransferase (COG0183; EC 2.3.1.9): HMPREF0389_RS06035 (WP_014262741.1, 391 aa)
  2 acetyl-CoA = acetoacetyl-CoA + CoA
- FadB, 3-hydroxyacyl-CoA dehydrogenase (COG1250; EC 1.1.1.35): HMPREF0389_RS06040 (WP_014262742.1, 280 aa)
  a (3S)-3-hydroxyacyl-CoA + NAD(+) = a 3-oxoacyl-CoA + NADH + H(+)
- CaiD, Enoyl-CoA hydratase/carnithine racemase (COG1024; EC 4.2.1.17;EC 4.2.1.149): HMPREF0389_RS06045 (WP_014262743.1, 259 aa)
  (1) a 4-saturated-(3S)-3-hydroxyacyl-CoA = a (3E)-enoyl-CoA + H2O. (2) a (3S)-3-hydroxyacyl-CoA = a (2E)-enoyl-CoA + H2O; (R)-carnitinyl-CoA = crotonobetainyl-CoA + H2O
- CaiA, Acyl-CoA dehydrogenase (COG1960; EC 1.3.99.-): HMPREF0389_RS06030 (WP_014262740.1, 379 aa), HMPREF0389_RS08870 (WP_014262478.1, 643 aa)
- AcpP, Acyl carrier protein (COG0236): HMPREF0389_RS03005 (WP_041250771.1, 78 aa), HMPREF0389_RS07005 (WP_014262931.1, 75 aa)
Not found in this genome: AccC (COG0439), FabI (COG0623)

Pathway or system: Fatty acids biosynthesis.
